A KEGG organism pathway
Organism: Xanthomonas theicola (Prokaryotes > Bacteria > other Gammaproteobacteria > Xanthomonas)
The steps and any description are KEGG's general ones. This genome's genes are matched to them by orthology.
Only part of this genome's gene assignments is listed here.

Reaction sequence 1
1) D-Fructose 6-phosphate <=> D-Mannose 6-phosphate. D-Mannose 6-phosphate <=> D-Fructose 6-phosphate (R00772, EC 5.3.1.8). Catalysed by mannose-1-phosphate guanylyltransferase / mannose-6-phosphate isomerase: G4Q83_14385.
2) D-Mannose 6-phosphate <=> D-Mannose 1-phosphate (R01818, EC 5.4.2.8). Catalysed by phosphomannomutase / phosphoglucomutase: G4Q83_14390, G4Q83_20705.
3) D-Mannose 1-phosphate => GDP-mannose. GTP + D-Mannose 1-phosphate <=> Diphosphate + GDP-mannose (R00885, EC 2.7.7.13). Catalysed by mannose-1-phosphate guanylyltransferase / mannose-6-phosphate isomerase: G4Q83_14385.

Further reactions
D-Fructose => D-Fructose 6-phosphate. ATP + D-Fructose <=> ADP + D-Fructose 6-phosphate (R00760, EC 2.7.1.4). Catalysed by fructokinase: G4Q83_21445.
D-Fructose 6-phosphate => D-Fructose 1,6-bisphosphate. ATP + D-Fructose 6-phosphate <=> ADP + D-Fructose 1,6-bisphosphate (R00756, EC 2.7.1.11). Catalysed by ATP-dependent phosphofructokinase / diphosphate-dependent phosphofructokinase: G4Q83_16055.
D-Fructose 1,6-bisphosphate => D-Fructose 6-phosphate. D-Fructose 1,6-bisphosphate + H2O <=> D-Fructose 6-phosphate + Orthophosphate (R00762, EC 3.1.3.11). Catalysed by fructose-1,6-bisphosphatase I: G4Q83_17170.
D-Fructose 6-phosphate <=> D-Fructose 1,6-bisphosphate. Diphosphate + D-Fructose 6-phosphate <=> Orthophosphate + D-Fructose 1,6-bisphosphate (R00764, EC 2.7.1.90). Catalysed by ATP-dependent phosphofructokinase / diphosphate-dependent phosphofructokinase: G4Q83_16055.
D-Fructose 1,6-bisphosphate <=> D-Glyceraldehyde 3-phosphate. D-Fructose 1,6-bisphosphate <=> Glycerone phosphate + D-Glyceraldehyde 3-phosphate (R01068, EC 4.1.2.13). Catalysed by fructose-bisphosphate aldolase, class I: G4Q83_10825.
D-Glyceraldehyde 3-phosphate <=> Glycerone phosphate (R01015, EC 5.3.1.1). Catalysed by triosephosphate isomerase (TIM): G4Q83_02160.
D-Fructose 1-phosphate <=> Glycerone phosphate + D-Glyceraldehyde (R02568, EC 4.1.2.13). Catalysed by fructose-bisphosphate aldolase, class I: G4Q83_10825.
D-Fructose 1-phosphate => D-Fructose 1,6-bisphosphate. ATP + D-Fructose 1-phosphate <=> ADP + D-Fructose 1,6-bisphosphate (R13203, EC 2.7.1.56). Catalysed by 1-phosphofructokinase: G4Q83_05130.
D-Fructose => D-Fructose 1-phosphate. Protein N(pi)-phospho-L-histidine + D-Fructose <=> Protein histidine + D-Fructose 1-phosphate (R03232, EC 2.7.1.202). Catalysed by fructose PTS system EIIBC or EIIC component: G4Q83_05125.
D-Mannose => D-Mannose 6-phosphate. Protein N(pi)-phospho-L-histidine + D-Mannose <=> Protein histidine + D-Mannose 6-phosphate (R02630, EC 2.7.1.191). Catalysed by mannose PTS system EIIA component: G4Q83_05710.
2-Dehydro-3-deoxy-L-rhamnonate => 2,4-Diketo-3-deoxy-L-fuconate. 2-Dehydro-3-deoxy-L-rhamnonate + NAD+ <=> 2,4-Diketo-3-deoxy-L-fuconate + NADH + H+ (R11339, EC 1.1.1.401). Catalysed by 2-dehydro-3-deoxy-L-rhamnonate dehydrogenase (NAD+): G4Q83_12700.
2,4-Diketo-3-deoxy-L-fuconate => (S)-Lactate. 2,4-Diketo-3-deoxy-L-fuconate + H2O <=> (S)-Lactate + Pyruvate (R10691, EC 3.7.1.26). Catalysed by 2,4-didehydro-3-deoxy-L-rhamnonate hydrolase: G4Q83_17775.
alpha-D-Glucose <=> D-Fructose (R00878, EC 5.3.1.5). Catalysed by xylose isomerase: xylA (G4Q83_07975).
L-Fucose => L-Fucono-1,5-lactone. L-Fucose + NAD+ <=> L-Fucono-1,5-lactone + NADH + H+ (R08926, EC 1.1.1.122). Catalysed by D-threo-aldose 1-dehydrogenase: G4Q83_17790.
L-Fucono-1,5-lactone => L-Fuconate. L-Fucono-1,5-lactone + H2O <=> L-Fuconate (R10689, EC 3.1.1.120). Catalysed by L-fucono-1,5-lactonase: G4Q83_17785.
L-Fuconate => 2-Dehydro-3-deoxy-L-fuconate. L-Fuconate <=> 2-Dehydro-3-deoxy-L-fuconate + H2O (R03688, EC 4.2.1.68). Catalysed by L-fuconate dehydratase: G4Q83_17770.
2-Dehydro-3-deoxy-L-fuconate => 2,4-Diketo-3-deoxy-L-fuconate. 2-Dehydro-3-deoxy-L-fuconate + NAD+ <=> 2,4-Diketo-3-deoxy-L-fuconate + NADH + H+ (R10690, EC 1.1.1.434). Catalysed by 2-dehydro-3-deoxy-L-fuconate 4-dehydrogenase: G4Q83_17780.

This pathway is Fructose and mannose metabolism - Xanthomonas theicola.
KEGG pathway xth00051
Class: Metabolism > Carbohydrate metabolism

Modules complete in this genome
GDP-Man biosynthesis, Fru-6P => GDP-Man (M01000)
